Receptor: LRP5
Organism: Callithrix jacchus

Ligands in cell-cell communication lists:
1. APOE: listed by ConnectomeDB2025; inferred from the human pair; PMID 9832610
2. DKK1: listed by ConnectomeDB2025; inferred from the human pair; PMID 11448771
3. SELENOP: listed by ConnectomeDB2025; inferred from the human pair; PMID 37166989
4. TGM2: listed by ConnectomeDB2025; inferred from the human pair; PMID 18405667
5. WNT1: listed by ConnectomeDB2025; inferred from the human pair; PMID 11336703, 33545636
6. WNT10B: listed by ConnectomeDB2025; inferred from the human pair; PMID 25802278
7. WNT16: listed by ConnectomeDB2025; inferred from the human pair; PMID 26861315
8. WNT2 (Protein Wnt-2): listed by ConnectomeDB2025; inferred from the human pair; PMID 33545636
9. WNT3: listed by ConnectomeDB2025; inferred from the human pair; PMID 33236989
10. WNT3A: listed by ConnectomeDB2025; inferred from the human pair; PMID 11336703
11. WNT4: listed by ConnectomeDB2025; inferred from the human pair; PMID 31216173
12. WNT5A: listed by ConnectomeDB2025; inferred from the human pair; PMID 35295855
13. WNT7A (Protein Wnt-7a): listed by ConnectomeDB2025; inferred from the human pair; PMID 30304675
14. WNT7B: listed by ConnectomeDB2025; inferred from the human pair; PMID 15923619, 33545636
15. WNT9A: listed by ConnectomeDB2025; inferred from the human pair; PMID 33545636
16. WNT9B: listed by ConnectomeDB2025; inferred from the human pair; PMID 22433869